Styrene degradation - Lacinutrix venerupis
KEGG pathway lvn00643
Organism: Lacinutrix venerupis (Prokaryotes > Bacteria > Bacteroidota > Lacinutrix)
Genes are placed on KEGG's reference pathway by orthology. The organism may not use every step.
Class: Metabolism > Xenobiotics biodegradation and metabolism

Reactions:
Homogentisate => 4-Maleylacetoacetate. Homogentisate + Oxygen <=> 4-Maleylacetoacetate (R02519, EC 1.13.11.5). Catalysed by homogentisate 1,2-dioxygenase: BWR22_01840.
4-Fumarylacetoacetate => Fumarate + Acetoacetate. Acetoacetate + Fumarate <=> 4-Fumarylacetoacetate + H2O (R01364, EC 3.7.1.2). Catalysed by fumarylacetoacetase: BWR22_06815.
